XMP biosynthesis via de novo pathway in Papillibacter cinnamivorans DSM 12816

Class: Purine metabolism. Proteins placed by automatic annotation (unreviewed entries).

Sub-pathway: XMP from IMP
Step 1 of 1: IMP dehydrogenase (EC 1.1.1.205). Genes: guaB (SAMN02745168_1109, A0A1W1ZIR3)
  IMP + NAD(+) + H2O = XMP + NADH + H(+) [RHEA:11708]
